# Protein translocation > nucleus > nucleocytoplasmic transport > nuclear transport receptor activities > import karyopherin (IMB5)

Organism: Solanum lycopersicum
Source: MapMan bin assignment (MapMan store resource 539)

Genes assigned to this bin (1):
- LOC101246715 (uncharacterized LOC101246715)

Identifier: 23.5.2.1.5
Parent bin: Protein translocation > nucleus > nucleocytoplasmic transport > nuclear transport receptor activities
